Alginate biosynthesis in Hymenobacter metallilatus

Class: Glycan biosynthesis. Proteins placed by automatic annotation (unreviewed entries).

Other members. Genes: EI290_11385 (A0A428JKL6)
